Pathway: Pyrimidine metabolism - Geothrix oryzae
KEGG pathway gex00240
Organism: Geothrix oryzae (Prokaryotes > Bacteria > Acidobacteriota > Geothrix)
Projected from a reference pathway through KEGG orthologs, so not all of it need apply to this organism.
Only part of this genome's gene assignments is listed here.
Class: Metabolism > Nucleotide metabolism

[Pyrimidine ribonucleotide biosynthesis, UMP => UDP/UTP,CDP/CTP (module M00052, complete in this genome)]
1. UMP <=> UDP. ATP + UMP <=> ADP + UDP (R00158, EC 2.7.4.22). Catalysed by uridylate kinase: pyrH (GETHOR_02810).
2. UDP <=> UTP. ATP + UDP <=> ADP + UTP (R00156, EC 2.7.4.6). Catalysed by nucleoside-diphosphate kinase: ndk (GETHOR_17290).
3. UTP => CTP. ATP + UTP + Ammonia <=> ADP + Orthophosphate + CTP (R00571, EC 6.3.4.2). Catalysed by CTP synthase: pyrG (GETHOR_03880). Alternatively: ATP + UTP + L-Glutamine + H2O <=> ADP + Orthophosphate + CTP + L-Glutamate (R00573, EC 6.3.4.2). Catalysed by CTP synthase: pyrG.
4. CTP <=> CDP. ATP + CDP <=> ADP + CTP (R00570, EC 2.7.4.6). Catalysed by nucleoside-diphosphate kinase: ndk.

[De novo pyrimidine biosynthesis, glutamine (+ PRPP) => UMP (module M00051, partly present)]
1. L-Glutamine => Carbamoyl phosphate. 2 ATP + L-Glutamine + HCO3- + H2O <=> 2 ADP + Orthophosphate + L-Glutamate + Carbamoyl phosphate (R00575, EC 6.3.5.5). Catalysed by carbamoyl-phosphate synthase large subunit: GETHOR_20080; carbamoyl-phosphate synthase small subunit: carA (GETHOR_20090).
2. Carbamoyl phosphate => N-Carbamoyl-L-aspartate. Carbamoyl phosphate + L-Aspartate <=> Orthophosphate + N-Carbamoyl-L-aspartate (R01397, EC 2.1.3.2). Catalysed by aspartate carbamoyltransferase catalytic subunit: pyrB (GETHOR_22320).
3. N-Carbamoyl-L-aspartate <=> (S)-Dihydroorotate. (S)-Dihydroorotate + H2O <=> N-Carbamoyl-L-aspartate (R01993, EC 3.5.2.3). Catalysed by dihydroorotase: pyrC (GETHOR_17860).
4. (S)-Dihydroorotate <=> Orotate. (S)-Dihydroorotate + Fumarate <=> Orotate + Succinate (R01867, EC 1.3.98.1). Catalysed by dihydroorotate dehydrogenase (fumarate): GETHOR_03160. Alternatively: (S)-Dihydroorotate + Quinone <=> Orotate + Hydroquinone (R01868, EC 1.3.5.2). Catalysed by dihydroorotate dehydrogenase: pyrD (GETHOR_16850).
5. Orotate + 5-Phospho-alpha-D-ribose 1-diphosphate <=> Orotidine 5'-phosphate. Orotidine 5'-phosphate + Diphosphate <=> Orotate + 5-Phospho-alpha-D-ribose 1-diphosphate (R01870, EC 2.4.2.10). Catalysed by orotate phosphoribosyltransferase: pyrE (GETHOR_01730).
6. Orotidine 5'-phosphate => UMP. Orotidine 5'-phosphate <=> UMP + CO2 (R00965, EC 4.1.1.23). Catalysed by orotidine-5'-phosphate decarboxylase: pyrF (GETHOR_08950).

[Pyrimidine deoxyribonucleotide biosynthesis, UDP => dTTP (module M00938, partly present)]
1. UDP => dUDP. dUDP + Thioredoxin disulfide + H2O <=> Thioredoxin + UDP (R02018, EC 1.17.4.1). Catalysed by ribonucleoside-diphosphate reductase alpha chain: nrdJ (GETHOR_13930).
2. dUDP <=> dUTP. ATP + dUDP <=> ADP + dUTP (R02331, EC 2.7.4.6). Catalysed by nucleoside-diphosphate kinase: ndk.
3. dUTP => dUMP. dUTP + H2O <=> dUMP + Diphosphate (R02100, EC 3.6.1.23). Catalysed by dUTP diphosphatase: dut (GETHOR_05580).
4. dUMP => dTMP. 5,10-Methylenetetrahydrofolate + dUMP + NADPH + H+ <=> Tetrahydrofolate + dTMP + NADP+ (R06613, EC 2.1.1.148). Catalysed by thymidylate synthase (FAD): thyX (GETHOR_00490).
5. dTMP => dTDP. ATP + dTMP <=> ADP + dTDP (R02094, EC 2.7.4.9). Catalysed by dTMP kinase: tmk (GETHOR_23790).
6. dTDP <=> dTTP. ATP + dTDP <=> ADP + dTTP (R02093, EC 2.7.4.6). Catalysed by nucleoside-diphosphate kinase: ndk.

[Deoxyribonucleotide biosynthesis, ADP/GDP/CDP/UDP => dATP/dGTP/dCTP/dUTP (module M00053, partly present)]
1. ADP => dADP. dADP + Thioredoxin disulfide + H2O <=> Thioredoxin + ADP (R02017, EC 1.17.4.1). Catalysed by ribonucleoside-diphosphate reductase alpha chain: nrdJ.
2. dADP => dATP. ATP + dADP <=> ADP + dATP (R01137, EC 2.7.4.6). Catalysed by nucleoside-diphosphate kinase: ndk.
3. New starting compound: GDP => dGDP. dGDP + Thioredoxin disulfide + H2O <=> GDP + Thioredoxin (R02019, EC 1.17.4.1). Catalysed by ribonucleoside-diphosphate reductase alpha chain: nrdJ.
4. dGDP => dGTP. ATP + dGDP <=> ADP + dGTP (R01857, EC 2.7.4.6). Catalysed by nucleoside-diphosphate kinase: ndk.
5. New starting compound: CDP => dCDP. dCDP + Thioredoxin disulfide + H2O <=> Thioredoxin + CDP (R02024, EC 1.17.4.1). Catalysed by ribonucleoside-diphosphate reductase alpha chain: nrdJ.
6. dCDP <=> dCTP. ATP + dCDP <=> ADP + dCTP (R02326, EC 2.7.4.6). Catalysed by nucleoside-diphosphate kinase: ndk.
7. New starting compound: UDP => dUDP. Reaction R02018 (nrdJ), as in step 1 of module M00938.
8. dUDP <=> dUTP. Reaction R02331 (ndk), as in step 2 of module M00938.

[Further reactions]
  Uracil => UMP. UMP + Diphosphate <=> Uracil + 5-Phospho-alpha-D-ribose 1-diphosphate (R00966, EC 2.4.2.9). Catalysed by uracil phosphoribosyltransferase: upp (GETHOR_00780); pyrimidine operon attenuation protein / uracil phosphoribosyltransferase: pyrR (GETHOR_22310).
  UMP => Uridine. UMP + H2O <=> Uridine + Orthophosphate (R00963, EC 3.1.3.5). Catalysed by 5'-nucleotidase: GETHOR_14900, GETHOR_17080; 5'/3'-nucleotidase: surE (GETHOR_22630).
  Uridine => UMP. ATP + Uridine <=> ADP + UMP (R00964, EC 2.7.1.48). Catalysed by uridine kinase: udk (GETHOR_14220).
  Uridine => UMP. UTP + Uridine <=> UDP + UMP (R00967). Catalysed by uridine kinase: udk.
  Uridine => UMP. GTP + Uridine <=> GDP + UMP (R00968, EC 2.7.1.48). Catalysed by uridine kinase: udk.
  Uridine => UMP. ITP + Uridine <=> IDP + UMP (R00970). Catalysed by uridine kinase: udk.
  Uridine <=> Uracil. Uridine + Orthophosphate <=> Uracil + alpha-D-Ribose 1-phosphate (R01876, EC 2.4.2.2). Catalysed by pyrimidine-nucleoside phosphorylase: pdp (GETHOR_01790).
  Uridine => UMP. dGTP + Uridine <=> dGDP + UMP (R01880). Catalysed by uridine kinase: udk.
  Uridine => UMP. dTTP + Uridine <=> dTDP + UMP (R02097). Catalysed by uridine kinase: udk.
  Uridine => UMP. dCTP + Uridine <=> dCDP + UMP (R02327). Catalysed by uridine kinase: udk.
  Uridine => UMP. dUTP + Uridine <=> dUDP + UMP (R02332). Catalysed by uridine kinase: udk.
  dUMP => dUDP. ATP + dUMP <=> ADP + dUDP (R02098, EC 2.7.4.9). Catalysed by dTMP kinase: tmk.
  dUMP => Deoxyuridine. dUMP + H2O <=> Deoxyuridine + Orthophosphate (R02102, EC 3.1.3.5). Catalysed by 5'-nucleotidase: GETHOR_14900, GETHOR_17080; 5'/3'-nucleotidase: surE.
  Deoxyuridine => dUMP. ATP + Deoxyuridine <=> ADP + dUMP (R02099, EC 2.7.1.21). Catalysed by thymidine kinase: tdk (GETHOR_15720).
  Deoxyuridine <=> Uracil. Deoxyuridine + Orthophosphate <=> Uracil + 2-Deoxy-D-ribose 1-phosphate (R02484, EC 2.4.2.2). Catalysed by pyrimidine-nucleoside phosphorylase: pdp.
  dTMP => Thymidine. dTMP + H2O <=> Thymidine + Orthophosphate (R01569, EC 3.1.3.5). Catalysed by 5'-nucleotidase: GETHOR_14900, GETHOR_17080; 5'/3'-nucleotidase: surE.
  Thymidine => dTMP. ATP + Thymidine <=> ADP + dTMP (R01567, EC 2.7.1.21). Catalysed by thymidine kinase: tdk.
  Thymidine <=> Thymine + 2-Deoxy-D-ribose 1-phosphate. Thymidine + Orthophosphate <=> Thymine + 2-Deoxy-D-ribose 1-phosphate (R01570, EC 2.4.2.2). Catalysed by pyrimidine-nucleoside phosphorylase: pdp.
  CTP => CMP. CTP + H2O <=> CMP + Diphosphate (R00515, EC 3.6.1.65). Catalysed by (d)CTP diphosphatase: GETHOR_18980.
  Cytosine <=> Cytidine. Cytidine + Orthophosphate <=> Cytosine + alpha-D-Ribose 1-phosphate (R02296, EC 2.4.2.2). Catalysed by pyrimidine-nucleoside phosphorylase: pdp.
  Cytidine => CMP. ATP + Cytidine <=> ADP + CMP (R00513, EC 2.7.1.48). Catalysed by uridine kinase: udk.
  CMP => Cytidine. CMP + H2O <=> Cytidine + Orthophosphate (R00511, EC 3.1.3.5). Catalysed by 5'-nucleotidase: GETHOR_14900, GETHOR_17080; 5'/3'-nucleotidase: surE.
  Cytidine => CMP. UTP + Cytidine <=> UDP + CMP (R00516). Catalysed by uridine kinase: udk.
  CMP <=> CDP. ATP + CMP <=> ADP + CDP (R00512, EC 2.7.4.25). Catalysed by CMP/dCMP kinase: cmk (GETHOR_07060).
  dCTP => dCMP. dCTP + H2O <=> dCMP + Diphosphate (R01668, EC 3.6.1.65). Catalysed by (d)CTP diphosphatase: GETHOR_18980.
  dCMP => dUMP. dCMP + H2O <=> dUMP + Ammonia (R01663, EC 3.5.4.12). Catalysed by dCMP deaminase: GETHOR_08340.
  dCMP => Deoxycytidine. dCMP + H2O <=> Deoxycytidine + Orthophosphate (R01664, EC 3.1.3.5). Catalysed by 5'-nucleotidase: GETHOR_14900, GETHOR_17080; 5'/3'-nucleotidase: surE.
  dCMP <=> dCDP. ATP + dCMP <=> ADP + dCDP (R01665, EC 2.7.4.25). Catalysed by CMP/dCMP kinase: cmk.
  2'-Deoxy-5-hydroxymethylcytidine-5'-diphosphate => 2'-Deoxy-5-hydroxymethylcytidine-5'-triphosphate. 2'-Deoxy-5-hydroxymethylcytidine-5'-diphosphate + ATP <=> 2'-Deoxy-5-hydroxymethylcytidine-5'-triphosphate + ADP (R00139, EC 2.7.4.6). Catalysed by nucleoside-diphosphate kinase: ndk.
  Deoxycytidine => Deoxyuridine. Deoxycytidine + H2O <=> Deoxyuridine + Ammonia (R02485, EC 3.5.4.5). Catalysed by cytidine deaminase: cdd (GETHOR_02130).
  dCTP => dUTP. dCTP + H2O <=> dUTP + Ammonia (R02325, EC 3.5.4.13). Catalysed by dCTP deaminase: dcd (GETHOR_04480).
  Cytidine => CMP. GTP + Cytidine <=> GDP + CMP (R00517, EC 2.7.1.48). Catalysed by uridine kinase: udk.
  Cytidine => CMP. dATP + Cytidine <=> dADP + CMP (R01548). Catalysed by uridine kinase: udk.
  Cytidine => Uridine. Cytidine + H2O <=> Uridine + Ammonia (R01878, EC 3.5.4.5). Catalysed by cytidine deaminase: cdd.
  Cytidine => CMP. dGTP + Cytidine <=> dGDP + CMP (R02091). Catalysed by uridine kinase: udk.
  Cytidine => CMP. dCTP + Cytidine <=> dCDP + CMP (R02371). Catalysed by uridine kinase: udk.
  Cytidine => CMP. dUTP + Cytidine <=> dUDP + CMP (R02372). Catalysed by uridine kinase: udk.
  2',3'-Cyclic UMP => 3'-UMP. 2',3'-Cyclic UMP + H2O <=> 3'-UMP (R03538, EC 3.1.4.16). Catalysed by 2',3'-cyclic-nucleotide 2'-phosphodiesterase / 3'-nucleotidase: GETHOR_03490; 2',3'-cyclic-nucleotide 2'-phosphodiesterase: GETHOR_13250.
  3'-UMP => Uridine. 3'-UMP + H2O <=> Uridine + Orthophosphate (R01877, EC 3.1.3.6). Catalysed by 2',3'-cyclic-nucleotide 2'-phosphodiesterase / 3'-nucleotidase: GETHOR_03490; 5'/3'-nucleotidase: surE.
  2',3'-Cyclic CMP => 3'-CMP. 2',3'-Cyclic CMP + H2O <=> 3'-CMP (R03929, EC 3.1.4.16). Catalysed by 2',3'-cyclic-nucleotide 2'-phosphodiesterase / 3'-nucleotidase: GETHOR_03490; 2',3'-cyclic-nucleotide 2'-phosphodiesterase: GETHOR_13250.
  3'-CMP => Cytidine. 3'-CMP + H2O <=> Cytidine + Orthophosphate (R02370, EC 3.1.3.6). Catalysed by 2',3'-cyclic-nucleotide 2'-phosphodiesterase / 3'-nucleotidase: GETHOR_03490; 5'/3'-nucleotidase: surE.

[Modules complete in this genome]
  Pyrimidine ribonucleotide biosynthesis, UMP => UDP/UTP,CDP/CTP (M00052)
